Fatty acid beta-oxidation in Glareola pratincola

Class: Lipid metabolism. Proteins placed by automatic annotation (unreviewed entries).

Member: carnitine O-palmitoyltransferase (EC 2.3.1.21). Genes: Cpt1a (GLAPRA_R06447, A0A7L4M7D2)
  (R)-carnitine + hexadecanoyl-CoA = O-hexadecanoyl-(R)-carnitine + CoA [RHEA:12661]
Member: carnitine O-palmitoyltransferase (EC 2.3.1.21); carnitine O-octanoyltransferase (EC 2.3.1.137). Genes: Cpt2 (GLAPRA_R10236, A0A7L4LSD8)
  (R)-carnitine + hexadecanoyl-CoA = O-hexadecanoyl-(R)-carnitine + CoA [RHEA:12661]
  octanoyl-CoA + (R)-carnitine = O-octanoyl-(R)-carnitine + CoA [RHEA:17177]
  4,8-dimethylnonanoyl-CoA + (R)-carnitine = O-4,8-dimethylnonanoyl-(R)-carnitine + CoA [RHEA:44860]
  (R)-carnitine + (9Z)-octadecenoyl-CoA = O-(9Z)-octadecenoyl-(R)-carnitine + CoA [RHEA:44856]
  (5Z)-tetradecenoyl-CoA + (R)-carnitine = O-(5Z)-tetradecenoyl-(R)-carnitine + CoA [RHEA:44852]
  decanoyl-CoA + (R)-carnitine = O-decanoyl-(R)-carnitine + CoA [RHEA:44828]
  (R)-carnitine + octadecanoyl-CoA = O-octadecanoyl-(R)-carnitine + CoA [RHEA:44840]
  eicosanoyl-CoA + (R)-carnitine = O-eicosanoyl-(R)-carnitine + CoA [RHEA:44844]
  tetradecanoyl-CoA + (R)-carnitine = O-tetradecanoyl-(R)-carnitine + CoA [RHEA:44832]
  dodecanoyl-CoA + (R)-carnitine = O-dodecanoyl-R-carnitine + CoA [RHEA:40279]
  (9Z)-tetradecenoyl-CoA + (R)-carnitine = O-(9Z)-tetradecenoyl-(R)-carnitine + CoA [RHEA:44848]
Member: enoyl-CoA hydratase (EC 4.2.1.17); long-chain-3-hydroxyacyl-CoA dehydrogenase (EC 1.1.1.211). Genes: Hadha (GLAPRA_R14193, A0A7L4MMT0)
  a (3S)-3-hydroxyacyl-CoA = a (2E)-enoyl-CoA + H2O [RHEA:16105]
  a 4-saturated-(3S)-3-hydroxyacyl-CoA = a (3E)-enoyl-CoA + H2O [RHEA:20724]
  (3S)-hydroxyhexadecanoyl-CoA + NAD(+) = 3-oxohexadecanoyl-CoA + NADH + H(+) [RHEA:31159]
  (3S)-hydroxydecanoyl-CoA + NAD(+) = 3-oxodecanoyl-CoA + NADH + H(+) [RHEA:31187]
  (3S)-hydroxyoctanoyl-CoA + NAD(+) = 3-oxooctanoyl-CoA + NADH + H(+) [RHEA:31195]
  (3S)-hydroxyhexadecanoyl-CoA = (2E)-hexadecenoyl-CoA + H2O [RHEA:31163]
  (3S)-3-hydroxydodecanoyl-CoA + NAD(+) = 3-oxododecanoyl-CoA + NADH + H(+) [RHEA:31179]
  (3S)-hydroxytetradecanoyl-CoA + NAD(+) = 3-oxotetradecanoyl-CoA + NADH + H(+) [RHEA:31167]
  (3S)-hydroxyoctanoyl-CoA = (2E)-octenoyl-CoA + H2O [RHEA:31199]
  (3S)-3-hydroxydodecanoyl-CoA = (2E)-dodecenoyl-CoA + H2O [RHEA:31075]
  1'-[1,2-di-(9Z,12Z-octadecadienoyl)-sn-glycero-3-phospho]-3'-[1-(9Z,12Z-octadecadienoyl)-sn-glycero-3-phospho]-glycerol + (9Z,12Z)-octadecadienoyl-CoA = 1',3'-bis-[1,2-di-(9Z,12Z-octadecadienoyl)-sn-glycero-3-phospho]-glycerol + CoA [RHEA:43672]
  1'-[1,2-di-(9Z,12Z-octadecadienoyl)-sn-glycero-3-phospho]-3'-[1-(9Z,12Z-octadecadienoyl)-sn-glycero-3-phospho]-glycerol + (9Z)-octadecenoyl-CoA = 1'-[1,2-di-(9Z,12Z-octadecadienoyl)-sn-glycero-3-phospho]-3'-[1-(9Z,12Z-octadecadienoyl)-2-(9Z-octadecenoyl)-sn-glycero-3-phospho]-glycerol + CoA [RHEA:43676]
  1'-[1,2-di-(9Z,12Z-octadecadienoyl)-sn-glycero-3-phospho]-3'-[1-(9Z,12Z-octadecadienoyl)-sn-glycero-3-phospho]-glycerol + hexadecanoyl-CoA = 1'-[1,2-di-(9Z,12Z-octadecadienoyl)-sn-glycero-3-phospho]-3'-[1-(9Z,12Z-octadecadienoyl)-2-hexadecanoyl-sn-glycero-3-phospho]-glycerol + CoA [RHEA:43680]
  a long-chain (3S)-3-hydroxy fatty acyl-CoA + NAD(+) = a long-chain 3-oxo-fatty acyl-CoA + NADH + H(+) [RHEA:52656]
Member: carnitine O-octanoyltransferase (EC 2.3.1.137). Genes: Crot (GLAPRA_R10175, A0A7L4LQB6)
  octanoyl-CoA + (R)-carnitine = O-octanoyl-(R)-carnitine + CoA [RHEA:17177]
  4,8-dimethylnonanoyl-CoA + (R)-carnitine = O-4,8-dimethylnonanoyl-(R)-carnitine + CoA [RHEA:44860]
